Pathway: Proteasome - Salinirubellus salinus
KEGG pathway ssai03050
Organism: Salinirubellus salinus (Prokaryotes > Archaea > Methanobacteriota > Salinirubellus)
Genes are placed on KEGG's reference pathway by orthology. The organism may not use every step.
Class: Genetic Information Processing > Folding, sorting and degradation

The proteasome is a protein-destroying apparatus involved in many essential cellular functions, such as regulation of cell cycle, cell differentiation, signal transduction pathways, antigen processing for appropriate immune responses, stress signaling, inflammatory responses, and apoptosis. It is capable of degrading a variety of cellular proteins in a rapid and timely fashion and most substrate proteins are modified by ubiquitin before their degradation by the proteasome. The proteasome is a large protein complex consisting of a proteolytic core called the 20S particle and ancillary factors that regulate its activity in various ways. The most common form is the 26S proteasome containing one 20S core particle and two 19S regulatory particles that enable the proteasome to degrade ubiquitinated proteins by an ATP-dependent mechanism. Another form is the immunoproteasome containing two 11S regulatory particles, PA28 alpha and PA28 beta, which are induced by interferon gamma under the conditions of intensified immune response. Other regulatory particles include PA28 gamma and PA200. Although PA28 gamma also belongs to a family of activators of the 20S proteasome, it is localized within the nucleus and forms a homoheptamer. PA28 gamma has been implicated in the regulation of cell cycle progression and apoptosis. PA200 has been identified as a large nuclear protein that stimulates proteasomal hydrolysis of peptides.

Genes:
  N0B31_04585: proteasome-activating nucleotidase [K03420]
  N0B31_12990: proteasome-activating nucleotidase [K03420]
  psmA (N0B31_06190): archaeal proteasome endopeptidase complex subunit alpha [K03432; EC 3.4.25.1]
  psmA (N0B31_06920): archaeal proteasome endopeptidase complex subunit alpha [K03432; EC 3.4.25.1]
  N0B31_06185: proteasome subunit beta [K03433; EC 3.4.25.1]
  psmB (N0B31_08555): archaeal proteasome endopeptidase complex subunit beta [K03433; EC 3.4.25.1]
